One subsystem of Minicystis-rosea (paromita98/RECONSTRUCTION-OF-GENOME-SCALE-METABOLIC-MODEL), a genome-scale metabolic model of Minicystis rosea: 7 reactions and 1 gene.

1. L-Aspartate:2-oxoglutarate aminotransferase, EC 2.6.1.1
   2-Oxoglutarate + L-Aspartate <-> L-Glutamate + Oxaloacetate  (cytosol)
   Genes: NZ_CP016211_1_1309306_1310451

2. L-Phenylalanine:2-oxoglutarate aminotransferase, EC 2.6.1.1, 2.6.1.57, 2.6.1.27
   2-Oxoglutarate + L-Phenylalanine <-> L-Glutamate + Phenylpyruvate  (cytosol)
   Genes: NZ_CP016211_1_1309306_1310451

3. L-Tyrosine:2-oxoglutarate aminotransferase, EC 2.6.1.1
   2-Oxoglutarate + L-Tyrosine <-> L-Glutamate + p-hydroxyphenylpyruvate  (cytosol)
   Genes: NZ_CP016211_1_1309306_1310451

4. L-Cysteine:2-oxoglutarate aminotransferase, EC 2.6.1.1
   2-Oxoglutarate + L-Cysteine <-> L-Glutamate + Mercaptopyruvate  (cytosol)
   Genes: NZ_CP016211_1_1309306_1310451

5. L-Cysteate:2-oxoglutarate aminotransferase, EC 2.6.1.1
   2-Oxoglutarate + L-Cysteate <-> L-Glutamate + 3-Sulfopyruvate  (cytosol)
   Genes: NZ_CP016211_1_1309306_1310451

6. 3-Sulfino-L-alanine:2-oxoglutarate aminotransferase, EC 2.6.1.1
   2-Oxoglutarate + 3-Sulfinoalanine <-> L-Glutamate + 3-Sulfinopyruvate  (cytosol)
   Genes: NZ_CP016211_1_1309306_1310451

7. L-erythro-4-Hydroxyglutamate:2-oxoglutarate aminotransferase, EC 2.6.1.1
   2-Oxoglutarate + (2S,4R)-2-amino-4-hydroxypentanedioate <-> L-Glutamate + (2R)-2-hydroxy-4-oxopentanedioate  (cytosol)
   Genes: NZ_CP016211_1_1309306_1310451

Subsystem: (R)-cysteate degradation